Protein ubiquitination in Cimex lectularius

Class: Protein modification. Proteins placed by automatic annotation (unreviewed entries).

Member: non-specific serine/threonine protein kinase (EC 2.7.11.1). Genes: LOC106673849 (A0A8I6SC22)
  L-seryl-[protein] + ATP = O-phospho-L-seryl-[protein] + ADP + H(+) [RHEA:17989]
  L-threonyl-[protein] + ATP = O-phospho-L-threonyl-[protein] + ADP + H(+) [RHEA:46608]
Member: non-specific serine/threonine protein kinase (EC 2.7.11.1). Genes: LOC106673849 (A0A8I6S933)
  L-threonyl-[protein] + ATP = O-phospho-L-threonyl-[protein] + ADP + H(+) [RHEA:46608]
  L-seryl-[protein] + ATP = O-phospho-L-seryl-[protein] + ADP + H(+) [RHEA:17989]
Other members. Genes: LOC106661603 (A0A8I6R7K3), LOC106661421 (A0A8I6R850), LOC106661816 (A0A8I6R9D6), LOC106662221 (A0A8I6R9N1), LOC106661916 (A0A8I6R9Q9), LOC106662460 (A0A8I6RA44), LOC106662353 (A0A8I6RB51), 106661503 (A0A8I6RC71), LOC106663285 (A0A8I6RCT2), LOC106663215 (A0A8I6RDX9), 106663645 (A0A8I6RDY2), LOC106663324 (A0A8I6RE37), 106662828 (A0A8I6RF86), LOC106664211 (A0A8I6RFG2), LOC106663923 (A0A8I6RG42), LOC106664397 (A0A8I6RI55), 106664612 (A0A8I6RJ04), LOC106665466 (A0A8I6RJ91), LOC106664880 (A0A8I6RN17), LOC106665501 (A0A8I6RNZ2), LOC106665512 (A0A8I6RPY9), LOC106665795 (A0A8I6RQ16), LOC106666917 (A0A8I6RQW3), LOC106665107 (A0A8I6RRG4), LOC106666260 (A0A8I6RRJ0), LOC106667810 (A0A8I6RS84), LOC106667191 (A0A8I6RSB6), LOC106667929 (A0A8I6RSP7), LOC106667554 (A0A8I6RUF7), LOC106667461 (A0A8I6RVK4), LOC106669328 (A0A8I6RXK0), LOC106668797 (A0A8I6RYV9), LOC106668681 (A0A8I6RZK8), LOC106669653 (A0A8I6S0F8), 106670326 (A0A8I6S2S2), LOC106670878 (A0A8I6S2V7), LOC106670735 (A0A8I6S444), LOC106670371 (A0A8I6S4P8), LOC106671882 (A0A8I6S5S1), LOC106673766 (A0A8I6S9J2), LOC106672906 (A0A8I6S9R9), LOC106672599 (A0A8I6SA46), LOC106673793 (A0A8I6SAW0), LOC106674438 (A0A8I6SDT8), LOC106672424 (A0A8I6SEH2), LOC106664754 (A0A8I6SL89), LOC106665709 (A0A8I6SNW6), LOC106672028 (A0A8I6STD5), LOC106663206 (A0A8I6TCB3), LOC106663718 (A0A8I6TCM8), LOC106665959 (A0A8I6TE05), LOC106668266 (A0A8I6TFJ2), LOC106672305 (A0A8I6TH44), LOC106673390 (A0A8I6THL2), LOC106671941 (A0A8I6TJZ4), LOC106673237 (A0A8I6TL15)
